Organism: Gaeumannomyces tritici R3-111a-1. Proteins placed by automatic annotation (unreviewed entries).

Member: UDP-N-acetylglucosamine--dolichyl-phosphate N-acetylglucosaminephosphotransferase (EC 2.7.8.15). Genes: 20344525 (J3NS20)
  a di-trans,poly-cis-dolichyl phosphate + UDP-N-acetyl-alpha-D-glucosamine = an N-acetyl-alpha-D-glucosaminyl-diphospho-di-trans,poly-cis-dolichol + UMP [RHEA:13289]
Member: dolichyldiphosphatase (EC 3.6.1.43). Genes: 20341039 (J3NH43)
  a di-trans,poly-cis-dolichyl diphosphate + H2O = a di-trans,poly-cis-dolichyl phosphate + phosphate + H(+) [RHEA:14385]
Member: dolichyl-phosphate-mannose--protein mannosyltransferase (EC 2.4.1.109). Genes: 20344637 (J3NSD3)
  a di-trans,poly-cis-dolichyl beta-D-mannosyl phosphate + L-seryl-[protein] = 3-O-(alpha-D-mannosyl)-L-seryl-[protein] + a di-trans,poly-cis-dolichyl phosphate + H(+) [RHEA:17377]
  a di-trans,poly-cis-dolichyl beta-D-mannosyl phosphate + L-threonyl-[protein] = 3-O-(alpha-D-mannosyl)-L-threonyl-[protein] + a di-trans,poly-cis-dolichyl phosphate + H(+) [RHEA:53396]
Member: dolichyl-phosphate beta-D-mannosyltransferase (EC 2.4.1.83). Genes: 20348510 (J3P3G6)
  a di-trans,poly-cis-dolichyl phosphate + GDP-alpha-D-mannose = a di-trans,poly-cis-dolichyl beta-D-mannosyl phosphate + GDP [RHEA:21184]
Member: dolichyl-diphosphooligosaccharide--protein glycotransferase (EC 2.4.99.18). Genes: 20342358 (J3NKV9)
  a di-trans,poly-cis-dolichyl diphosphooligosaccharide + L-asparaginyl-[protein] = N(4)-(oligosaccharide-(1->4)-N-acetyl-beta-D-glucosaminyl-(1->4)-N-acetyl-beta-D-glucosaminyl)-L-asparaginyl-[protein] + a di-trans,poly-cis-dolichyl diphosphate + H(+) [RHEA:22980]
Member: GDP-Man:Man2GlcNAc2-PP-dolichol alpha-1,6-mannosyltransferase (EC 2.4.1.257); GDP-Man:Man1GlcNAc2-PP-dolichol alpha-1,3-mannosyltransferase (EC 2.4.1.132). Genes: 20351614 (J3PCD3)
  an alpha-D-Man-(1->3)-beta-D-Man-(1->4)-beta-D-GlcNAc-(1->4)-alpha-D-GlcNAc-diphospho-di-trans,poly-cis-dolichol + GDP-alpha-D-mannose = an alpha-D-Man-(1->3)-[alpha-D-Man-(1->6)]-beta-D-Man-(1->4)-beta-D-GlcNAc-(1->4)-alpha-D-GlcNAc-diphospho-di-trans,poly-cis-dolichol + GDP + H(+) [RHEA:29519]
  a beta-D-Man-(1->4)-beta-D-GlcNAc-(1->4)-alpha-D-GlcNAc-diphospho-di-trans,poly-cis-dolichol + GDP-alpha-D-mannose = an alpha-D-Man-(1->3)-beta-D-Man-(1->4)-beta-D-GlcNAc-(1->4)-alpha-D-GlcNAc-diphospho-di-trans,poly-cis-dolichol + GDP + H(+) [RHEA:29515]
Member: GDP-Man:Man3GlcNAc2-PP-dolichol alpha-1,2-mannosyltransferase (EC 2.4.1.131). Genes: 20344901 (J3NT45)
  an alpha-D-Man-(1->3)-[alpha-D-Man-(1->6)]-beta-D-Man-(1->4)-beta-D-GlcNAc-(1->4)-alpha-D-GlcNAc-diphospho-di-trans,poly-cis-dolichol + 2 GDP-alpha-D-mannose = an alpha-D-Man-(1->2)-alpha-D-Man-(1->2)-alpha-D-Man-(1->3)-[alpha-D-Man-(1->6)]-beta-D-Man-(1->4)-beta-D-GlcNAc-(1->4)-alpha-D-GlcNAc-diphospho-di-trans,poly-cis-dolichol + 2 GDP + 2 H(+) [RHEA:29523]
Member: dolichyl-P-Man:Man5GlcNAc2-PP-dolichol alpha-1,3-mannosyltransferase (EC 2.4.1.258). Genes: 20343862 (J3NQ47)
  an alpha-D-Man-(1->2)-alpha-D-Man-(1->2)-alpha-D-Man-(1->3)-[alpha-D-Man-(1->6)]-beta-D-Man-(1->4)-beta-D-GlcNAc-(1->4)-alpha-D-GlcNAc-diphospho-di-trans,poly-cis-dolichol + a di-trans,poly-cis-dolichyl beta-D-mannosyl phosphate = an alpha-D-Man-(1->2)-alpha-D-Man-(1->2)-alpha-D-Man-(1->3)-[alpha-D-Man-(1->3)-alpha-D-Man-(1->6)]-beta-D-Man-(1->4)-beta-D-GlcNAc-(1->4)-alpha-D-GlcNAc-diphospho-di-trans,poly-cis-dolichol + a di-trans,poly-cis-dolichyl phosphate + H(+) [RHEA:29527]
Member: dolichyl-P-Man:Man7GlcNAc2-PP-dolichol alpha-1,6-mannosyltransferase (EC 2.4.1.260). Genes: 20346799 (J3NYI9)
  an alpha-D-Man-(1->2)-alpha-D-Man-(1->2)-alpha-D-Man-(1->3)-[alpha-D-Man-(1->2)-alpha-D-Man-(1->3)-alpha-D-Man-(1->6)]-beta-D-Man-(1->4)-beta-D-GlcNAc-(1->4)-alpha-D-GlcNAc-diphospho-di-trans,poly-cis-dolichol + a di-trans,poly-cis-dolichyl beta-D-mannosyl phosphate = an alpha-D-Man-(1->2)-alpha-D-Man-(1->2)-alpha-D-Man-(1->3)-[alpha-D-Man-(1->2)-alpha-D-Man-(1->3)-[alpha-D-Man-(1->6)]-alpha-D-Man-(1->6)]-beta-D-Man-(1->4)-beta-D-GlcNAc-(1->4)-alpha-D-GlcNAc-diphospho-di-trans,poly-cis-dolichol + a di-trans,poly-cis-dolichyl phosphate + H(+) [RHEA:29535]
Member: dolichyl-P-Glc:Glc2Man9GlcNAc2-PP-dolichol alpha-1,2-glucosyltransferase (EC 2.4.1.256). Genes: 20343849 (J3NQ34)
  an alpha-D-Glc-(1->3)-alpha-D-Glc-(1->3)-alpha-D-Man-(1->2)-alpha-D-Man-(1->2)-alpha-D-Man-(1->3)-[alpha-D-Man-(1->2)-alpha-D-Man-(1->3)-[alpha-D-Man-(1->2)-alpha-D-Man-(1->6)]-alpha-D-Man-(1->6)]-beta-D-Man-(1->4)-beta-D-GlcNAc-(1->4)-alpha-D-GlcNAc-diphospho-di-trans,poly-cis-dolichol + a di-trans,poly-cis-dolichyl beta-D-glucosyl phosphate = a alpha-D-Glc-(1->2)-alpha-D-Glc-(1->3)-alpha-D-Glc-(1->3)-alpha-D-Man-(1->2)-alpha-D-Man-(1->2)-alpha-D-Man-(1->3)-[alpha-D-Man-(1->2)-alpha-D-Man-(1->3)-[alpha-D-Man-(1->2)-alpha-D-Man-(1->6)]-alpha-D-Man-(1->6)]-beta-D-Man-(1->4)-beta-D-GlcNAc-(1->4)-alpha-D-GlcNAc-diphospho-di-trans,poly-cis-dolichol + a di-trans,poly-cis-dolichyl phosphate + H(+) [RHEA:29543]
Member: dolichyl-P-Glc:Glc1Man9GlcNAc2-PP-dolichol alpha-1,3-glucosyltransferase (EC 2.4.1.265). Genes: 20348599 (J3P3Q4)
  an alpha-D-Glc-(1->3)-alpha-D-Man-(1->2)-alpha-D-Man-(1->2)-alpha-D-Man-(1->3)-[alpha-D-Man-(1->2)-alpha-D-Man-(1->3)-[alpha-D-Man-(1->2)-alpha-D-Man-(1->6)]-alpha-D-Man-(1->6)]-beta-D-Man-(1->4)-beta-D-GlcNAc-(1->4)-alpha-D-GlcNAc-diphospho-di-trans,poly-cis-dolichol + a di-trans,poly-cis-dolichyl beta-D-glucosyl phosphate = an alpha-D-Glc-(1->3)-alpha-D-Glc-(1->3)-alpha-D-Man-(1->2)-alpha-D-Man-(1->2)-alpha-D-Man-(1->3)-[alpha-D-Man-(1->2)-alpha-D-Man-(1->3)-[alpha-D-Man-(1->2)-alpha-D-Man-(1->6)]-alpha-D-Man-(1->6)]-beta-D-Man-(1->4)-beta-D-GlcNAc-(1->4)-alpha-D-GlcNAc-diphospho-di-trans,poly-cis-dolichol + a di-trans,poly-cis-dolichyl phosphate + H(+) [RHEA:31307]
Member: ditrans,polycis-polyprenyl diphosphate synthase [(2E,6E)-farnesyl diphosphate specific] (EC 2.5.1.87). Genes: 20350139 (J3P843)
  n isopentenyl diphosphate + (2E,6E)-farnesyl diphosphate = a di-trans,poly-cis-polyprenyl diphosphate + n diphosphate [RHEA:53008]
Member: dolichyl-phosphate-mannose--protein mannosyltransferase (EC 2.4.1.109). Genes: 20345389 (J3NUH5), 20350706 (J3P9S3)
  a di-trans,poly-cis-dolichyl beta-D-mannosyl phosphate + L-threonyl-[protein] = 3-O-(alpha-D-mannosyl)-L-threonyl-[protein] + a di-trans,poly-cis-dolichyl phosphate + H(+) [RHEA:53396]
  a di-trans,poly-cis-dolichyl beta-D-mannosyl phosphate + L-seryl-[protein] = 3-O-(alpha-D-mannosyl)-L-seryl-[protein] + a di-trans,poly-cis-dolichyl phosphate + H(+) [RHEA:17377]
Member: mannosyl-oligosaccharide 1,2-alpha-mannosidase (EC 3.2.1.113). Genes: 20340666 (J3NG15), 20350760 (J3P9X8)
  N(4)-(alpha-D-Man-(1->2)-alpha-D-Man-(1->2)-alpha-D-Man-(1->3)-[alpha-D-Man-(1->2)-alpha-D-Man-(1->3)-[alpha-D-Man-(1->2)-alpha-D-Man-(1->6)]-alpha-D-Man-(1->6)]-beta-D-Man-(1->4)-beta-D-GlcNAc-(1->4)-beta-D-GlcNAc)-L-asparaginyl-[protein] (N-glucan mannose isomer 9A1,2,3B1,2,3) + 4 H2O = N(4)-(alpha-D-Man-(1->3)-[alpha-D-Man-(1->3)-[alpha-D-Man-(1->6)]-alpha-D-Man-(1->6)]-beta-D-Man-(1->4)-beta-D-GlcNAc-(1->4)-beta-D-GlcNAc)-L-asparaginyl-[protein] (N-glucan mannose isomer 5A1,2) + 4 beta-D-mannose [RHEA:56008]
  N(4)-(alpha-D-Man-(1->2)-alpha-D-Man-(1->2)-alpha-D-Man-(1->3)-[alpha-D-Man-(1->3)-[alpha-D-Man-(1->2)-alpha-D-Man-(1->6)]-alpha-D-Man-(1->6)]-beta-D-Man-(1->4)-beta-D-GlcNAc-(1->4)-beta-D-GlcNAc)-L-asparaginyl-[protein] (N-glucan mannose isomer 8A1,2,3B1,3) + 3 H2O = N(4)-(alpha-D-Man-(1->3)-[alpha-D-Man-(1->3)-[alpha-D-Man-(1->6)]-alpha-D-Man-(1->6)]-beta-D-Man-(1->4)-beta-D-GlcNAc-(1->4)-beta-D-GlcNAc)-L-asparaginyl-[protein] (N-glucan mannose isomer 5A1,2) + 3 beta-D-mannose [RHEA:56028]
Member: polyprenal reductase (EC 1.3.1.94). Genes: 20348614 (J3P3S1)
  a di-trans,poly-cis-dolichal + NADP(+) = a di-trans,poly-cis-polyprenal + NADPH + H(+) [RHEA:80727]
Other members. Genes: 20340813 (J3NGG5), 20342283 (J3NKN4), 20342506 (J3NLA0), 20342823 (J3NM61), 20343124 (J3NN08), 20345586 (J3NV19), 20345800 (J3NVM7), 20346243 (J3NWX4), 20346496 (J3NXN2), 20348253 (J3P2Q0), 20348782 (J3P488), 20349473 (J3P674), 20350055 (J3P7V7), 20352174 (J3PDZ3), 20352857 (J3PFX4)

Pathway: protein glycosylation (protein modification) in Gaeumannomyces tritici R3-111a-1.
